Organism: Rattus norvegicus (translated from human by orthology)
Modification: phosphorylation

Substrates and sites (the sources may list a subunit or partner of the modifying enzyme):
[this protein]: Thr411 [SIGNOR; PMID 11337501]
Eif2s1: Ser52 [PhosphoSite, SIGNOR; PMID 16179259]
Irs1: Ser307 [SIGNOR; PMID 20685959]
Nfkbia: Ser32 [SIGNOR; PMID 10723127]
Stat3: Tyr705 [SIGNOR; PMID 25360179]; Ser727 [SIGNOR; PMID 25360179]

Enzyme: Eif2ak2
Protein name: Interferon-induced, double-stranded RNA-activated protein kinase